Pathway: O-Antigen nucleotide sugar biosynthesis - Caldicellulosiruptor saccharolyticus
KEGG pathway csc00541
Organism: Caldicellulosiruptor saccharolyticus (Prokaryotes > Bacteria > other Bacillota > Caldicellulosiruptor)
Genes are placed on KEGG's reference pathway by orthology. The organism may not use every step.
Class: Metabolism > Glycan biosynthesis and metabolism

[UDP-ManNAc3NAcA biosynthesis, UDP-GlcNAc => UDP-ManNAc3NAcA (module M01035, partly present)]
1) UDP-N-acetyl-alpha-D-glucosamine => UDP-N-acetyl-2-amino-2-deoxy-D-glucuronate. UDP-N-acetyl-alpha-D-glucosamine + 2 NAD+ + H2O <=> UDP-N-acetyl-2-amino-2-deoxy-D-glucuronate + 2 NADH + 2 H+ (R00421, EC 1.1.1.136). Catalysed by UDP-N-acetyl-D-glucosamine dehydrogenase: Csac_1803, Csac_2360.
2) UDP-N-acetyl-2-amino-2-deoxy-D-glucuronate => UDP-2-acetamido-2-deoxy-alpha-D-ribo-hex-3-uluronate. UDP-N-acetyl-2-amino-2-deoxy-D-glucuronate + NAD+ <=> UDP-2-acetamido-2-deoxy-alpha-D-ribo-hex-3-uluronate + NADH + H+ (R10140, EC 1.1.1.335). Catalysed by UDP-N-acetyl-2-amino-2-deoxyglucuronate dehydrogenase: Csac_0599, Csac_1804.
3) UDP-2-acetamido-2-deoxy-alpha-D-ribo-hex-3-uluronate => UDP-2-acetamido-3-amino-2,3-dideoxy-alpha-D-glucuronate. Reaction R10141. No gene is listed for this step.
4) UDP-2-acetamido-3-amino-2,3-dideoxy-alpha-D-glucuronate => UDP-2,3-diacetamido-2,3-dideoxy-alpha-D-glucuronate. Acetyl-CoA + UDP-2-acetamido-3-amino-2,3-dideoxy-alpha-D-glucuronate <=> CoA + UDP-2,3-diacetamido-2,3-dideoxy-alpha-D-glucuronate (R10100, EC 2.3.1.201). Catalysed by UDP-2-acetamido-3-amino-2,3-dideoxy-glucuronate N-acetyltransferase: Csac_1805.
5) UDP-2,3-diacetamido-2,3-dideoxy-alpha-D-glucuronate => UDP-2,3-diacetamido-2,3-dideoxy-alpha-D-mannuronate. Reaction R09600. No gene is listed for this step.

[Further reactions]
- UDP-N-acetyl-alpha-D-glucosamine <=> UDP-N-acetyl-D-mannosamine (R00420, EC 5.1.3.14). Catalysed by UDP-N-acetylglucosamine 2-epimerase (non-hydrolysing): Csac_1006.
- D-Mannose 1-phosphate <=> GDP-mannose. GTP + D-Mannose 1-phosphate <=> Diphosphate + GDP-mannose (R00885, EC 2.7.7.13). Catalysed by mannose-1-phosphate guanylyltransferase: Csac_2018, Csac_0276.
- D-Glucose 1-phosphate <=> UDP-glucose. UTP + D-Glucose 1-phosphate <=> Diphosphate + UDP-glucose (R00289, EC 2.7.7.9). Catalysed by UTP--glucose-1-phosphate uridylyltransferase: Csac_1600.
- N-Acetyl-alpha-D-glucosamine 1-phosphate => UDP-N-acetyl-alpha-D-glucosamine. UTP + N-Acetyl-alpha-D-glucosamine 1-phosphate <=> Diphosphate + UDP-N-acetyl-alpha-D-glucosamine (R00416, EC 2.7.7.23). Catalysed by bifunctional UDP-N-acetylglucosamine pyrophosphorylase / glucosamine-1-phosphate N-acetyltransferase: Csac_1203.

[Other genes on the map]
- Csac_1512: UDP-glucose 4-epimerase [K01784; EC 5.1.3.2]
- Csac_1597: NAD-dependent epimerase/dehydratase [K01784; EC 5.1.3.2]
